Formaldehyde assimilation via RuMP pathway in Paenibacillus pinisoli

Class: One-carbon metabolism. Proteins placed by automatic annotation (unreviewed entries).

Sub-pathway: D-fructose 6-phosphate from D-ribulose 5-phosphate and formaldehyde
Step 1 of 2: 3-hexulose-6-phosphate synthase (EC 4.1.2.43). Genes: hxlA (D3P09_24910, A0A3A6PGE1)
  D-ribulose 5-phosphate + formaldehyde = D-arabino-hex-3-ulose 6-phosphate [RHEA:25201]
